One subsystem of EMBL GEMs Bacillus kribbensis DSM 17871, a genome-scale metabolic model of Bacillus kribbensis DSM 17871: 24 reactions and 16 genes.
The model file names no subsystems; reactions are grouped by the subsystem or pathway that their identifiers have in BiGG, VMH, KEGG or MetaCyc, so a group may be only a fragment of its pathway.

- O2 + 1 2 dihydroxy 3 keto 5 methylthiopentene => Formate + 2-keto-4-methylthiobutyrate in the cytosol. 1 2 dihydroxy 3 keto 5 methylthiopentene dioxygenase  2 keto 4 methylthiobutyrate, encoded by WP_026692251.1.
- Acetyl-CoA + L-Homoserine <=> CoA + O Acetyl L homoserine in the cytosol. Homoserine O trans acetylase (EC 2.3.1.31), encoded by WP_026694894.1 or WP_035323192.1 or WP_081416016.1.
- Hydrogen sulfide + O Acetyl L homoserine => Acetate + H+ + L-Homocysteine in the cytosol. O acetylhomoserine  thiol  lyase (EC 2.5.1.49), encoded by WP_026694946.1 or WP_035323192.1.
- S-Adenosyl-L-methionine + L-Homocysteine => S-Adenosyl-L-homocysteine + H+ + L-Methionine in the cytosol. Homocysteine S-methyltransferase (EC 2.1.1.10), encoded by WP_026693760.1.
- S-Adenosyl-L-homocysteine + H2O => Adenine + S-Ribosyl-L-homocysteine in the cytosol. S-adenosylhomocysteine nucleosidase (EC 3.2.2.9), encoded by WP_026693835.1.
- S-Ribosyl-L-homocysteine => 4,5-dihydroxy-2,3-pentanedione + L-Homocysteine in the cytosol. S-ribosylhomocysteine cleavage enzyme (EC 4.4.1.21), encoded by WP_026693578.1.
- 4,5-dihydroxy-2,3-pentanedione => (2R,4S)-2-methyl-2,4-dihydroxydihydrofuran-3-one in the cytosol. 4,5-dihydroxy-2,3-pentanedione cyclization (spontaneous), spontaneous (no gene).
- H2O + (2R,4S)-2-methyl-2,4-dihydroxydihydrofuran-3-one => (2R,4S)-2-methyl-2,3,3,4-tetrahydroxytetrahydrofuran in the cytosol. (2R,4S)-2-methyl-2,3,3,4-tetrahydroxytetrahydrofuran synthesis (spontaneous), spontaneous (no gene).
- 5-Methyltetrahydrofolate + L-Homocysteine => H+ + L-Methionine + 5,6,7,8-Tetrahydrofolate in the cytosol. Methionine synthase (EC 2.1.1.13), encoded by WP_026694952.1 or WP_026695495.1.
- ATP + H2O + L-Methionine => S-Adenosyl-L-methionine + Phosphate + Diphosphate in the cytosol. Methionine adenosyltransferase (EC 2.5.1.6), encoded by WP_026693589.1.
- S-Adenosyl-L-methionine + Cytosine <=> S-Adenosyl-L-homocysteine + H+ + 5-Methylcytosine in the cytosol. Cytosine 5 methyltransferase (EC 2.1.1.37), no gene assigned.
- H2O + L-Methionine => 2-Oxobutanoate + Ammonium + Methanethiol in the cytosol. Methionine g lyase (EC 4.4.1.11), encoded by WP_026695058.1.
- Hydrogen peroxide + L-Methionine => H2O + L-Methionine Sulfoxide in the cytosol. Methionine oxidation (spontaneous), spontaneous (no gene).
- L-Methionine Sulfoxide + Reduced thioredoxin => H2O + L-Methionine + Oxidized thioredoxin in the cytosol. L-methionine-S-oxide reductase (EC 1.8.4.14), encoded by WP_026694918.1.
- Hydrogen peroxide + L-Methionine => H2O + L-methionine-R-sulfoxide in the cytosol. Methionine oxidation 2 (spontaneous), spontaneous (no gene).
- L-methionine-R-sulfoxide + Reduced thioredoxin => H2O + L-Methionine + Oxidized thioredoxin in the cytosol. L-methionine-R-sulfoxide reductase (EC 1.8.4.14), encoded by WP_026694918.1.
- 5-Methyltetrahydrofolate + L-Homocysteine => L-Methionine + 5,6,7,8-Tetrahydrofolate in the cytosol. METS (EC 2.1.1.13), encoded by WP_026694952.1 or WP_026695495.1.
- L-Cysteine + O Acetyl L homoserine => Acetate + L-Cystathionine + H+ in the cytosol. Metb1 (EC 2.5.1.48), encoded by WP_026694946.1 or WP_051348650.1.
- L-Cystathionine + H2O => 2-Oxobutanoate + L-Cysteine + Ammonium in the cytosol. Cystathionine g lyase (EC 4.4.1.1), encoded by WP_026694946.1.
- L-Cysteine + O-Succinyl-L-homoserine => L-Cystathionine + H+ + Succinate in the cytosol. O-succinylhomoserine lyase (L-cysteine) (EC 2.5.1.48), encoded by WP_026694946.1 or WP_035323192.1 or WP_051348650.1.
- L-Cystathionine + H2O => L-Homocysteine + Ammonium + Pyruvate in the cytosol. Cystathionine b-lyase (EC 4.4.1.8), encoded by WP_026693387.1 or WP_026694646.1 or WP_026694946.1.
- L-Homoserine + Succinyl-CoA => CoA + O-Succinyl-L-homoserine in the cytosol. Homoserine O-succinyltransferase (EC 2.3.1.46), encoded by WP_026694894.1.
- Hydrogen sulfide + O-Succinyl-L-homoserine => H+ + L-Homocysteine + Succinate in the cytosol. O-succinylhomoserine lyase (H2S) (EC 2.5.1.48), encoded by WP_026694946.1 or WP_035323192.1 or WP_051348650.1.
- H2O + O-Succinyl-L-homoserine => 2-Oxobutanoate + H+ + Ammonium + Succinate in the cytosol. O succinylhomoserine lyase  elimination   reversible (EC 4.2.99.9), encoded by WP_026694946.1 or WP_051348650.1.

Genes: WP_026693835.1, WP_026694946.1, WP_035323192.1, WP_026693387.1, WP_026694646.1, WP_026692251.1, WP_026693760.1, WP_026694894.1, WP_081416016.1, WP_026693589.1, WP_051348650.1, WP_026695058.1, WP_026694952.1, WP_026695495.1, WP_026694918.1, WP_026693578.1

Subsystem: Methionine Metabolism